DNA replication in Spirosoma sordidisoli

Class: Genetic information processing. Proteins placed by automatic annotation (unreviewed entries).

Member: ribonucleoside-diphosphate reductase (EC 1.17.4.1). Genes: EQG79_07025 (A0A4Q2UQQ8)
  a 2'-deoxyribonucleoside 5'-diphosphate + [thioredoxin]-disulfide + H2O = a ribonucleoside 5'-diphosphate + [thioredoxin]-dithiol [RHEA:23252]
Other members. Genes: EQG79_17540 (A0A4V1RW66)
